Ethanolamine degradation in Faucicola osloensis

Class: Amine and polyamine degradation. Proteins placed by automatic annotation (unreviewed entries).

Member: ethanolamine ammonia-lyase (EC 4.3.1.7). Genes: eutB (NCTC10465_02422, A0A378QVL5), eutC (NCTC10465_02423, A0A378QVS6)
  ethanolamine = acetaldehyde + NH4(+) [RHEA:15313]
